# Cell cycle organisation > mitosis and meiosis > chromosome segregation > microtubule destabilizing motor protein (Kinesin-13)

Organism: Pisum sativum
Source: MapMan bin assignment (PLAZA 5.0)

Genes assigned to this bin (4):
Psat1g042240, Psat1g154560, Psat4g026880, Psat5g298480

Identifier: 13.3.2.4
Parent bin: Cell cycle organisation > mitosis and meiosis > chromosome segregation
